Pathway: Sphingolipid metabolism - Adelges cooleyi (spruce gall adelgid)
KEGG pathway acoo00600
Organism: Adelges cooleyi (spruce gall adelgid) (Eukaryotes > Animals > Insects > other Insecta)
Projected from a reference pathway through KEGG orthologs, so not all of it need apply to this organism.
Class: Metabolism > Lipid metabolism

[Sphingosine biosynthesis (module M00099, complete in this genome)]
(1) Palmitoyl-CoA => 3-Dehydrosphinganine. Palmitoyl-CoA + L-Serine <=> 3-Dehydrosphinganine + CoA + CO2 (R01281, EC 2.3.1.50). Catalysed by serine palmitoyltransferase: lace (126835698), Spt-I (126836429).
(2) 3-Dehydrosphinganine => Sphinganine. Sphinganine + NADP+ <=> 3-Dehydrosphinganine + NADPH + H+ (R02978, EC 1.1.1.102). Catalysed by 3-dehydrosphinganine reductase: Kdsr (126846737).
(3) Sphinganine => Dihydroceramide. Acyl-CoA + Sphinganine <=> CoA + Dihydroceramide (R06517, EC 2.3.1.291). Catalysed by sphingoid base N-palmitoyltransferase: 126842922.
(4) Dihydroceramide => N-Acylsphingosine. Dihydroceramide + 2 Ferrocytochrome b5 + Oxygen + 2 H+ <=> N-Acylsphingosine + 2 Ferricytochrome b5 + 2 H2O (R06519, EC 1.14.19.17). Catalysed by sphingolipid 4-desaturase/C4-monooxygenase: ifc (126844658).
(5) N-Acylsphingosine => Sphingosine. N-Acylsphingosine + H2O <=> Fatty acid + Sphingosine (R01494, EC 3.5.1.23). Catalysed by neutral ceramidase: CDase (126838072).

[Sphingosine degradation (module M00100, complete in this genome)]
(1) Sphingosine => Sphingosine 1-phosphate. Sphingosine + ATP <=> Sphingosine 1-phosphate + ADP (R01926, EC 2.7.1.91). Catalysed by sphingosine kinase: 126843503.
(2) Sphingosine 1-phosphate => Ethanolamine phosphate. Sphingosine 1-phosphate <=> Ethanolamine phosphate + Hexadecenal (R06516, EC 4.1.2.27). Catalysed by sphinganine-1-phosphate aldolase: Sply (126838678).

[Further reactions]
  N-Acylsphingosine => Glucosylceramide. UDP-glucose + N-Acylsphingosine <=> UDP + Glucosylceramide (R01497, EC 2.4.1.80). Catalysed by ceramide glucosyltransferase: 126837464, 126841576.
  Dihydroceramide => Sphinganine. Dihydroceramide + H2O <=> Fatty acid + Sphinganine (R06518, EC 3.5.1.23). Catalysed by dihydroceramidase: bwa (126838343); neutral ceramidase: CDase.
  Sphinganine => Sphinganine 1-phosphate. ATP + Sphinganine <=> ADP + Sphinganine 1-phosphate (R02976, EC 2.7.1.91). Catalysed by sphingosine kinase: 126843503.
  Sphinganine 1-phosphate => Ethanolamine phosphate. Sphinganine 1-phosphate <=> Ethanolamine phosphate + Hexadecanal (R02464, EC 4.1.2.27). Catalysed by sphinganine-1-phosphate aldolase: Sply.
  Sphinganine 1-phosphate => Sphinganine. Sphinganine 1-phosphate + H2O <=> Sphinganine + Orthophosphate (R06520, EC 3.1.3.4). Catalysed by phospholipid phosphatase: 126845650, 126845893; sphingosine-1-phosphate phosphatase 1: 126847080.
  Phytoceramide => Phytosphingosine. Phytoceramide + H2O <=> Fatty acid + Phytosphingosine (R06528, EC 3.5.1.23). Catalysed by neutral ceramidase: CDase.
  Ceramide 1-phosphate => N-Acylsphingosine. Ceramide 1-phosphate + H2O <=> N-Acylsphingosine + Orthophosphate (R06522, EC 3.1.3.4). Catalysed by phospholipid phosphatase: 126845650, 126845893; sphingosine-1-phosphate phosphatase 1: 126847080.
  Sphingomyelin => N-Acylsphingosine. Sphingomyelin + H2O <=> N-Acylsphingosine + Choline phosphate (R02541, EC 3.1.4.12). Catalysed by sphingomyelin phosphodiesterase: 126833197, 126833228; sphingomyelin phosphodiesterase 2: nSMase (126841328); sphingomyelin phosphodiesterase 4: 126844832.
  N-Acylsphingosine <=> Sphingomyelin. N-Acylsphingosine + Phosphatidylcholine <=> Sphingomyelin + 1,2-Diacyl-sn-glycerol (R08969, EC 2.7.8.27). Catalysed by sphingomyelin synthase / ceramide phosphoethanolamine synthase / phosphatidylethanolamine phospholipase C: 126839217.
  N-Acylsphingosine => Ceramide phosphoethanolamine. Phosphatidylethanolamine + N-Acylsphingosine <=> Ceramide phosphoethanolamine + 1,2-Diacyl-sn-glycerol (R13541, EC 2.7.8.48). Catalysed by sphingomyelin synthase / ceramide phosphoethanolamine synthase / phosphatidylethanolamine phospholipase C: 126839217; ceramide phosphoethanolamine synthase / phosphatidylethanolamine phospholipase C: 126840416.
  Sphingosine => N-Acylsphingosine. Acyl-CoA + Sphingosine <=> CoA + N-Acylsphingosine (R01496, EC 2.3.1.291). Catalysed by sphingoid base N-palmitoyltransferase: 126842922.
  Glucosylceramide => N-Acylsphingosine. Glucosylceramide + H2O <=> D-Glucose + N-Acylsphingosine (R01498, EC 3.2.1.45). Catalysed by glucosylceramidase: 126834629; non-lysosomal glucosylceramidase: 126845646.
  Lactosylceramide => Glucosylceramide. Lactosylceramide + H2O <=> Glucosylceramide + D-Galactose (R03355, EC 3.2.1.23). Catalysed by beta-galactosidase: 126837188, 126838772, 126838881, 126840784.
  Gangliotriaosylceramide-II3 sulfate => Lactosylceramide sulfate. Gangliotriaosylceramide-II3 sulfate + H2O <=> Lactosylceramide sulfate + N-Acetyl-D-galactosamine (R12963, EC 3.2.1.52). Catalysed by hexosaminidase: 126833874, 126833875, 126834872.
  Sphingosine 1-phosphate => Sphingosine. Sphingosine 1-phosphate + H2O <=> Sphingosine + Orthophosphate (R06521, EC 3.1.3.4). Catalysed by phospholipid phosphatase: 126845650, 126845893; sphingosine-1-phosphate phosphatase 1: 126847080.
  Globoside => alpha-D-Galactosyl-(1->4)-beta-D-galactosyl-(1->4)-beta-D-glucosyl-(1<->1)-ceramide. alpha-D-Galactosyl-(1->4)-beta-D-galactosyl-(1->4)-beta-D-glucosyl-(1<->1)-ceramide + N-Acetyl-D-galactosamine <=> Globoside + H2O (R04184, EC 3.2.1.52). Catalysed by hexosaminidase: 126833874, 126833875, 126834872.
  D-Galactosyl-N-acetyl-D-galactosaminyl-(N-acetylneuraminyl)-D-galactosyl-D-glucosylceramide => N-Acetyl-D-galactosaminyl-(N-acetylneuraminyl)-D-galactosyl-D-glucosylceramide. D-Galactosyl-N-acetyl-D-galactosaminyl-(N-acetylneuraminyl)-D-galactosyl-D-glucosylceramide + H2O <=> N-Acetyl-D-galactosaminyl-(N-acetylneuraminyl)-D-galactosyl-D-glucosylceramide + D-Galactose (R04633, EC 3.2.1.23). Catalysed by beta-galactosidase: 126837188, 126838772, 126838881, 126840784.
  N-Acetyl-D-galactosaminyl-(N-acetylneuraminyl)-D-galactosyl-D-glucosylceramide => GM3. N-Acetyl-D-galactosaminyl-(N-acetylneuraminyl)-D-galactosyl-D-glucosylceramide + H2O <=> GM3 + N-Acetyl-D-galactosamine (R04586, EC 3.2.1.52). Catalysed by hexosaminidase: 126833874, 126833875, 126834872.
  GA1 => GA2. GA1 + H2O <=> GA2 + D-Galactose (R05112, EC 3.2.1.23). Catalysed by beta-galactosidase: 126837188, 126838772, 126838881, 126840784.
  GA2 => Lactosylceramide. GA2 + H2O <=> Lactosylceramide + N-Acetyl-D-galactosamine (R03492, EC 3.2.1.52). Catalysed by hexosaminidase: 126833874, 126833875, 126834872.
  D-Glucosylsphingosine => Sphingosine. D-Glucosylsphingosine + H2O <=> D-Glucose + Sphingosine (R13178, EC 3.2.1.45). Catalysed by glucosylceramidase: 126834629; non-lysosomal glucosylceramidase: 126845646.

[Other genes on the map]
  Sap-r (126839417): uncharacterized protein LOC126839417 isoform X1 [K12382]

[Modules complete in this genome]
  Sphingosine biosynthesis (M00099)
  Sphingosine degradation (M00100)
  Ceramide biosynthesis (M00094)
